1944636.3 (emmamglass/ProbioticsAndWomensHealth): Amino sugar and nucleotide sugar metabolism
Organism: Parabacteroides provencensis
15 reactions and 32 genes.
The model file names no subsystems; reactions are grouped by the subsystem or pathway that their identifiers have in BiGG, VMH, KEGG or MetaCyc, so a group may be only a fragment of its pathway.
The model names genes by KEGG entries, such as ecog:FIV45_17100. These are probably homologs, not this organism's own genes.

1. chitobiose N-acetylglucosaminohydrolase, EC 3.2.1.52
   Chitobiose + H2O ⇌ 2 N-Acetyl-beta-D-glucosamine  (cytosol)
   Genes: ecog:FIV45_17100 or pth:PTH_2281 or bfr:BF3819 or muh:HYN43_002150 or pdi:BDI_2521 or gdj:Gdia_1396 or ark:D6B99_12610 or bpro:PMF13cell1_00180 or tfo:BFO_0004 or pdi:BDI_0665 or run:DR864_15900 or pdi:BDI_1272

2. N-acetyl-D-glucosamine 2-epimerase, EC 5.1.3.8
   N-Acetyl-beta-D-glucosamine ⇌ N-Acetyl-D-mannosamine  (cytosol)
   Genes: bis:DXK01_019020

3. N-Acetylneuraminate pyruvate-lyase (N-acetyl-D-mannosamine-forming), EC 4.1.3.3
   5-acetamido-3,5-dideoxy-D-glycero-beta-D-galacto-non-2-ulopyranosonate ⇌ N-Acetyl-D-mannosamine + Pyruvate  (cytosol)
   Genes: smaf:D781_4083

4. Atp:N-Acetyl-D-Glucosamine 6-Phosphotransferase, EC 2.7.1.59
   ATP + N-Acetyl-beta-D-glucosamine ⇌ ADP + H+ + N-Acetyl-D-glucosamine 6-phosphate  (cytosol)

5. N-Acetylmuramate 6-Phosphate Hydro-Lyase (N-Acetyl-D-Glucosamine 6-Phosphate Forming), EC 4.2.1.126
   2-acetamido-3-O-[(1R)-1-carboxylatoethyl]-2-deoxy-6-O-phosphonato-beta-D-glucopyranose + H2O ⇌ N-Acetyl-D-glucosamine 6-phosphate + D-Lactate  (cytosol)
   Genes: chit:FW415_12045 or pdi:BDI_0080 or cale:FDN13_11765

6. N-Acetyl-D-glucosamine-6-phosphate amidohydrolase, EC 3.5.1.25
   H2O + N-Acetyl-D-glucosamine 6-phosphate ⇌ Acetate + D-Glucosamine phosphate  (cytosol)
   Genes: pdi:BDI_0236 or psac:PSM36_0336 or pdi:BDI_0237

7. Atp:D-Glucosamine 6-Phosphotransferase, EC 2.7.1.1, 2.7.1.8
   GLUM + ATP ⇌ D-Glucosamine phosphate + ADP + H+  (cytosol)
   Genes: pgi:PG_1100 or psac:PSM36_0401

8. D-Glucosamine-6-Phosphate Aminohydrolase (Ketol Isomerizing), EC 3.5.99.6
   H2O + D-Glucosamine phosphate ⇌ NH3 + 6-O-phosphonato-beta-D-fructofuranose  (cytosol)
   Genes: pdi:BDI_0238 or psac:PSM36_0335 or pdi:BDI_3568

9. N-Acetyl-D-glucosamine 1-phosphate 1,6-phosphomutase, EC 5.4.2.3
   N-Acetyl-D-glucosamine 6-phosphate ⇌ N-Acetyl-D-glucosamine1-phosphate  (cytosol)

10. UDP-N-acetyl-D-glucosamine 4-epimerase, EC 5.1.3.2, 5.1.3.7
   UDP-N-acetylglucosamine ⇌ UDP-N-acetyl-D-galactosamine  (cytosol)
   Genes: bcel:BcellWH2_00200

11. rxn04703, EC 1.1.1.-
   H2O + 2 NAD + UDP-N-acetyl-D-galactosamine ⇌ UDP-N-acetyl-D-galactosaminuronic acid + 2 NADH + 3 H+  (cytosol)
   Genes: clh:IX49_13295

12. Udp-4-Deoxy-4-Formamido-L-Arabinose:Undecaprenyl-Phosphate 4-Deoxy-4-Formamido-L-Arabinosyltransferase, EC 2.4.2.-, 2.7.8.30
   UDP-L-Ara4FN + H+ + Undecaprenylphosphate ⇌ Undecaprenyl phosphate alpha-L-Ara4FN + UDP  (cytosol)
   Genes: cpor:BED41_13805 or dao:Desac_2864

13. Phosphoenolpyruvate:Udp-N-Acetyl-D-Glucosamine 1-Carboxyvinyl-Transferase, EC 2.5.1.7
   UDP-N-acetylglucosamine + Phosphoenolpyruvate → UDP-N-acetylglucosamine enolpyruvate + Phosphate  (cytosol)
   Genes: pdi:BDI_0477 or sbe:RAAC3_TM7C01G0116

14. UDP-N-acetylmuramate:NADP+ oxidoreductase, EC 1.1.1.158, 1.3.1.98
   NADP + UDP-MurNAc ⇌ NADPH + H+ + UDP-N-acetylglucosamine enolpyruvate  (cytosol)
   Genes: pdi:BDI_1148

15. UDP-N-acetylmuramate:NADP+ oxidoreductase, EC 1.1.1.158, 1.3.1.98
   UDP-MurNAc + NAD ⇌ NADH + H+ + UDP-N-acetylglucosamine enolpyruvate  (cytosol)
   Genes: pdi:BDI_1148